MapMan bin: Secondary metabolism > nitrogen-containing secondary compounds
Species: Galdieria sulphuraria
Database: MapMan bin assignment (Mercator4 X4, Ensembl Plants 39)
Identifier: 9.3
Parent bin: Secondary metabolism
Child terms with annotated genes: Secondary metabolism > nitrogen-containing secondary compounds > glucosinolates (5)

Secondary metabolism > nitrogen-containing secondary compounds > glucosinolates (5):
- Gasu_04390 (3-isopropylmalate dehydratase large subunit)
- Gasu_34040 (3-isopropylmalate dehydrogenase)
- Gasu_35310 (3-isopropylmalate dehydrogenase)
- Gasu_38980 (glutamine amidotransferase, class I)
- Gasu_43500 (3-isopropylmalate dehydratase small subunit)
